2754726.3 (emmamglass/ProbioticsAndWomensHealth): Valine, leucine and isoleucine biosynthesis
Organism: Corynebacterium haematomassiliense
17 reactions and 10 genes.
The model file names no subsystems; reactions are grouped by the subsystem or pathway that their identifiers have in BiGG, VMH, KEGG or MetaCyc, so a group may be only a fragment of its pathway.
Gene identifiers with a prefix, such as cmin:NCTC10288_01882, appear to be sequence matches in KEGG and can belong to other species.

- 2 Pyruvate + H+ → CO2 + (2S)-2-hydroxy-2-methyl-3-oxobutanoate in the cytosol. (S)-2-acetolactate pyruvate-lyase (carboxylating) (EC 2.2.1.6, 4.1.3.18), encoded by cmin:NCTC10288_01882 or cuv:CUREI_05325 or cuv:CUREI_05320.
- NADPH + H+ + (2S)-2-hydroxy-2-methyl-3-oxobutanoate ⇌ (2R)-2,3-dihydroxy-3-methylbutanoate + NADP in the cytosol. (R)-2,3-Dihydroxy-3-methylbutanoate:NADP+ oxidoreductase (isomerizing) (EC 1.1.1.86), encoded by cuv:CUREI_05330.
- (2R)-2,3-dihydroxy-3-methylbutanoate → H2O + 3-Methyl-2-oxobutanoate in the cytosol. (R)-2,3-Dihydroxy-3-methylbutanoate hydro-lyase (EC 4.2.1.9), encoded by cuv:CUREI_05310.
- L-Valine + Pyruvate ⇌ 3-Methyl-2-oxobutanoate + L-Alanine in the cytosol. Valine--Pyruvate Aminotransferase (EC 2.6.1.66), encoded by cuv:CUREI_10270.
- H2O + Acetyl-CoA + 3-Methyl-2-oxobutanoate → CoA + H+ + 2-Isopropylmalate in the cytosol. 2-Isopropylmalate Synthase (EC 2.3.3.13, 4.1.3.12), encoded by cuv:CUREI_00610.
- 2-Isopropylmalate ⇌ 2-Isopropylmaleate + H2O in the cytosol. Isopropylmalate Isomerase (EC 4.2.1.33), encoded by cuv:CUREI_05470 or cuv:CUREI_05475.
- 3-Isopropylmalate ⇌ H2O + 2-Isopropylmaleate in the cytosol. Isopropylmalate Isomerase (EC 4.2.1.33), encoded by cuv:CUREI_05470 or cuv:CUREI_05475.
- (2S)-2-hydroxy-2-methyl-3-oxobutanoate ⇌ 2-Oxo-3-hydroxyisovalerate in the cytosol. (S)-2-Acetolactate methylmutase (EC 1.1.1.86, 5.4.99.3), encoded by cuv:CUREI_05330.
- NADP + 2,3-Dihydroxy-isovalerate ⇌ NADPH + H+ + 2-Oxo-3-hydroxyisovalerate in the cytosol. (R)-2,3-Dihydroxy-3-methylbutanoate:NADP+ oxidoreductase (EC 1.1.1.86), encoded by cuv:CUREI_05330.
- D-Citramalate ⇌ H2O + Citraconate in the cytosol. (R)-2-Methylmalate Hydro-Lyase (EC 4.2.1.35), encoded by cuv:CUREI_05470 or cuv:CUREI_05475.
- Citraconate + H2O ⇌ D-erythro-3-Methylmalate in the cytosol. 2-methylmaleate hydratase, encoded by cuv:CUREI_05470 or cuv:CUREI_05475.
- NAD + D-erythro-3-Methylmalate → NADH + CO2 + 2-Oxobutyrate in the cytosol. (2R,3S)-3-methylmalate:NAD+ oxidoreductase (EC 1.1.1.85), encoded by cuv:CUREI_05360.
- Pyruvate + H+ + 2-Oxobutyrate ⇌ CO2 + 2-Aceto-2-hydroxybutanoate in the cytosol. Acetolactate Synthase (EC 2.2.1.6), encoded by cmin:NCTC10288_01882 or cuv:CUREI_05325 or cuv:CUREI_05320.
- 2-Aceto-2-hydroxybutanoate ⇌ (R)-3-Hydroxy-3-methyl-2-oxopentanoate in the cytosol. (S)-2-Aceto-2-hydroxybutanoate:NADP+ oxidoreductase (isomerizing) (EC 1.1.1.86, 5.4.99.3), encoded by cuv:CUREI_05330.
- 2,3-Dihydroxy-3-methylvalerate + NADP ⇌ NADPH + H+ + (R)-3-Hydroxy-3-methyl-2-oxopentanoate in the cytosol. (R)-2,3-Dihydroxy-3-methylpentanoate:NADP+ oxidoreductase (EC 1.1.1.86), encoded by cuv:CUREI_05330.
- 2,3-Dihydroxy-3-methylvalerate → 3MOP + H2O in the cytosol. Dihydroxy-Acid Dehydratase (EC 4.2.1.9), encoded by cuv:CUREI_05310.
- NAD + 3-Isopropylmalate ⇌ 2-isopropyl-3-oxosuccinate + NADH + H+ in the cytosol. (2R,3S)-3-isopropylmalate:NAD+ oxidoreductase (EC 1.1.1.85), encoded by cuv:CUREI_05360.